Tetrahydrofolate interconversion in Sporisorium graminicola

Class: One-carbon metabolism. Proteins placed by automatic annotation (unreviewed entries).

Member: glycine hydroxymethyltransferase (EC 2.1.2.1). Genes: EX895_006248 (A0A4U7KPS9)
  (6R)-5,10-methylene-5,6,7,8-tetrahydrofolate + glycine + H2O = (6S)-5,6,7,8-tetrahydrofolate + L-serine [RHEA:15481]
Member: formate--tetrahydrofolate ligase (EC 6.3.4.3). Genes: EX895_005530 (A0A4U7KQA8)
  (6S)-5,6,7,8-tetrahydrofolate + formate + ATP = (6R)-10-formyltetrahydrofolate + ADP + phosphate [RHEA:20221]
Other members. Genes: EX895_003548 (A0A4U7KSQ0), EX895_002182 (A0A4U7KW80)
